Pathway: Ubiquitin mediated proteolysis - Etheostoma spectabile (orangethroat darter)
KEGG pathway esp04120
Organism: Etheostoma spectabile (orangethroat darter) (Eukaryotes > Animals > Fishes > other Teleostei)
Projected from a reference pathway through KEGG orthologs, so not all of it need apply to this organism.
Class: Genetic Information Processing > Folding, sorting and degradation

Protein ubiquitination plays an important role in eukaryotic cellular processes. It mainly functions as a signal for 26S proteasome dependent protein degradation. The addition of ubiquitin to proteins being degraded is performed by a reaction cascade consisting of three enzymes, named E1 (ubiquitin activating enzyme), E2 (ubiquitin conjugating enzyme), and E3 (ubiquitin ligase). Each E3 has specificity to its substrate, or proteins to be targeted by ubiquitination. Many E3s are discovered in eukaryotes and they are classified into four types: HECT type, U-box type, single RING-finger type, and multi-subunit RING-finger type. Multi-subunit RING-finger E3s are exemplified by cullin-Rbx E3s and APC/C. They consist of a RING-finger-containing subunit (RBX1 or RBX2) that functions to bind E2s, a scaffold-like cullin molecule, adaptor proteins, and a target recognizing subunit that binds substrates.

## Genes
- keap1a (116669874): kelch-like ECH-associated protein 1A isoform X1 [K10456]
- uba6 (116669955): ubiquitin-like modifier-activating enzyme 6 [K10699; EC 6.2.1.45]
- brca1 (116670727): breast cancer type 1 susceptibility protein isoform X1 [K10605; EC 2.3.2.27]
- anapc16 (116670804): anaphase-promoting complex subunit 16 [K25229]
- stub1 (116671212): STIP1 homology and U box-containing protein 1-like [K09561; EC 2.3.2.27]
- 116671336: elongin-B-like [K03873]
- ube2ib (116671375): SUMO-conjugating enzyme UBC9 [K10577]
- 116671549: ubiquitin-conjugating enzyme E2 D4-like isoform X1 [K06689; EC 2.3.2.23]
- socs3b (116671758): suppressor of cytokine signaling 3-like [K04696]
- cul2 (116672031): cullin-2 [K03870]
- 116672309: LOW QUALITY PROTEIN: NEDD4-like E3 ubiquitin-protein ligase WWP1 [K05633; EC 2.3.2.26]
- ube3c (116672463): ubiquitin-protein ligase E3C [K10589; EC 2.3.2.26]
- ube2wb (116672648): ubiquitin-conjugating enzyme E2 W [K10688; EC 2.3.2.23, 2.3.2.25]
- eloca (116672649): elongin-C [K03872]
- ube2h (116672966): ubiquitin-conjugating enzyme E2 H [K10576; EC 2.3.2.23]
- ube2nb (116672988): ubiquitin-conjugating enzyme E2 N-like [K10580; EC 2.3.2.23]
- mdm2 (116673210): E3 ubiquitin-protein ligase Mdm2-like [K06643; EC 2.3.2.27]
- 116673682: ubiquitin-protein ligase E3A [K10587; EC 2.3.2.26]
- 116673994: E3 ubiquitin-protein ligase Midline-1-like [K08285; EC 2.3.2.27]
- cdc27 (116678815): cell division cycle protein 27 homolog isoform X1 [K03350]
- cul1 (116679238): cullin-1 [K03347]
- 116679545: ubiquitin-conjugating enzyme E2-17 kDa-like [K06689; EC 2.3.2.23]
- ube4a (116683111): ubiquitin conjugation factor E4 A [K10596; EC 2.3.2.27]
- cul3b (116683269): cullin-3 isoform X1 [K03869]
- 116684695: LOW QUALITY PROTEIN: probable E3 ubiquitin-protein ligase HERC1 [K10594; EC 2.3.2.26]
- rnf7 (116685227): RING-box protein 2 [K10611]
- 116685740: cullin-5-like isoform X1 [K10612]
- herc1 (116685759): probable E3 ubiquitin-protein ligase HERC1 isoform X1 [K10594; EC 2.3.2.26]
- syvn1 (116685937): E3 ubiquitin-protein ligase synoviolin [K10601; EC 2.3.2.27]
- ube2d2 (116685966): ubiquitin-conjugating enzyme E2 D2 [K06689; EC 2.3.2.23]
- 116686079: ubiquitin-conjugating enzyme E2 D2-like isoform X1 [K06689; EC 2.3.2.23]
- 116686278: ubiquitin-conjugating enzyme E2 E1 [K20217; EC 2.3.2.23]
- 116686280: ubiquitin-conjugating enzyme E2 E1 [K20217; EC 2.3.2.23]
- anapc7 (116686657): anaphase-promoting complex subunit 7 [K03354]
- 116686663: ubiquitin-conjugating enzyme E2 G1-like [K10575; EC 2.3.2.23]
- trip12 (116686954): E3 ubiquitin-protein ligase TRIP12 isoform X1 [K10590; EC 2.3.2.26]
- sae1 (116686984): SUMO-activating enzyme subunit 1 [K10684; EC 6.2.1.45]
- anapc15 (116687079): anaphase-promoting complex subunit 15 isoform X1 [K25228]
- cbl (116687126): E3 ubiquitin-protein ligase CBL [K04707; EC 2.3.2.27]
- ube2j2 (116687208): LOW QUALITY PROTEIN: ubiquitin-conjugating enzyme E2 J2 [K04554; EC 2.3.2.23]
- ube2f (116687496): NEDD8-conjugating enzyme UBE2F isoform X1 [K10687; EC 2.3.2.34]
- itcha (116687731): E3 ubiquitin-protein ligase Itchy-like [K05632; EC 2.3.2.26]
- ube2r2 (116687905): ubiquitin-conjugating enzyme E2 R2 [K02207; EC 2.3.2.23]
- uba7 (116688168): ubiquitin-like modifier-activating enzyme 1 [K03178; EC 6.2.1.45]
- fbxo2 (116688210): F-box only protein 2-like [K10099]
- uba3 (116688231): NEDD8-activating enzyme E1 catalytic subunit isoform X1 [K10686; EC 6.2.1.64]
- vhl (116688420): von Hippel-Lindau disease tumor suppressor [K03871]
- ube2q1 (116688841): ubiquitin-conjugating enzyme E2 Q2-like [K10582; EC 2.3.2.23]
- nedd4a (116688918): E3 ubiquitin-protein ligase NEDD4 isoform X1 [K10591; EC 2.3.2.26]
- traf6 (116689192): TNF receptor-associated factor 6 isoform X1 [K03175; EC 2.3.2.27]
- ube2l3b (116689274): ubiquitin-conjugating enzyme E2 L3 [K04552; EC 2.3.2.23]
- ube3b (116689280): ubiquitin-protein ligase E3B isoform X1 [K10588; EC 2.3.2.26]
- pias2 (116689284): E3 SUMO-protein ligase PIAS2-like isoform X1 [K16063; EC 2.3.2.-]
- ube2d4 (116689290): ubiquitin-conjugating enzyme E2 D4 isoform X1 [K06689; EC 2.3.2.23]
- 116689303: LOW QUALITY PROTEIN: anaphase-promoting complex subunit 7-like [K03354]
- 116689307: ubiquitin-conjugating enzyme E2 G1-like [K10575; EC 2.3.2.23]
- fbxo4 (116689554): F-box only protein 4 [K10291]
- ercc8 (116689598): DNA excision repair protein ERCC-8 isoform X1 [K10570]
- rhobtb4 (116689844): rho-related BTB domain-containing protein 2-like isoform X1 [K07868]
- rchy1 (116690064): RING finger and CHY zinc finger domain-containing protein 1 isoform X1 [K10144; EC 2.3.2.27]
- anapc5 (116690081): anaphase-promoting complex subunit 5 [K03352]
- ubox5 (116690106): RING finger protein 37 [K10600; EC 2.3.2.27]
- fbxw8 (116690128): F-box/WD repeat-containing protein 8 [K10264]
- rhobtb2a (116690183): rho-related BTB domain-containing protein 2 isoform X1 [K07868]
- ppil2 (116690329): RING-type E3 ubiquitin-protein ligase PPIL2 [K10598; EC 5.2.1.8]
- ubr5 (116690684): E3 ubiquitin-protein ligase UBR5 isoform X1 [K10593; EC 2.3.2.26]
- ddb1 (116690686): DNA damage-binding protein 1 [K10610]
- 116691149: SUMO-activating enzyme subunit 2-like [K10685; EC 6.2.1.45]
- cblc (116691238): E3 ubiquitin-protein ligase CBL-like isoform X1 [K22518; EC 2.3.2.27]
- 116691441: ubiquitin-conjugating enzyme E2 E2 [K20217; EC 2.3.2.23]
- 116691524: ubiquitin-conjugating enzyme E2 E1-like [K20217; EC 2.3.2.23]
- ube2s (116691581): ubiquitin-conjugating enzyme E2 S [K10583; EC 2.3.2.23]
- nhlrc1 (116691769): E3 ubiquitin-protein ligase NHLRC1 [K10602; EC 2.3.2.27]
- birc7 (116692043): baculoviral IAP repeat-containing protein 7 isoform X1 [K16061]
- 116692315: NEDD8-activating enzyme E1 catalytic subunit-like isoform X1 [K10686; EC 6.2.1.64]
- uba1 (116692424): ubiquitin-like modifier-activating enzyme 1 [K03178; EC 6.2.1.45]
- itchb (116692497): E3 ubiquitin-protein ligase Itchy-like isoform X1 [K05632; EC 2.3.2.26]
- ube4b (116692982): ubiquitin conjugation factor E4 B isoform X1 [K10597; EC 2.3.2.27]
- huwe1 (116693306): E3 ubiquitin-protein ligase HUWE1 isoform X1 [K10592; EC 2.3.2.26]
- 116693380: LOW QUALITY PROTEIN: NEDD4-like E3 ubiquitin-protein ligase WWP2 [K05630; EC 2.3.2.26]
- 116693389: NEDD4-like E3 ubiquitin-protein ligase WWP2 isoform X1 [K05630; EC 2.3.2.26]
- anapc13 (116693672): anaphase-promoting complex subunit 13 [K12456]
- ube2na (116693699): ubiquitin-conjugating enzyme E2 N [K10580; EC 2.3.2.23]
- 116693917: ubiquitin-conjugating enzyme E2 Q2-like isoform X1 [K10582; EC 2.3.2.23]
- herc4 (116694003): probable E3 ubiquitin-protein ligase HERC4 isoform X1 [K10615; EC 2.3.2.26]
- 116694188: probable E3 ubiquitin-protein ligase HERC4 [K10614, K10615; EC 2.3.2.26, 2.3.2.26]
- uba2 (116694191): SUMO-activating enzyme subunit 2-like [K10685; EC 6.2.1.45]
- pias1b (116694255): E3 SUMO-protein ligase PIAS1-like [K04706; EC 2.3.2.-]
- det1 (116694356): DET1 homolog [K10571]
- siah1 (116694429): E3 ubiquitin-protein ligase Siah1 isoform X1 [K04506; EC 2.3.2.27]
- 116694651: ubiquitin-conjugating enzyme E2 H-like [K10576; EC 2.3.2.23]
- ddb2 (116694797): DNA damage-binding protein 2 isoform X1 [K10140]
- uba52 (116694996): ubiquitin-60S ribosomal protein L40 [K02927]
- keap1b (116695001): kelch-like ECH-associated protein 1 [K10456]
- cdc34a (116695138): ubiquitin-conjugating enzyme E2 R2-like [K02207; EC 2.3.2.23]
- pias4a (116695171): E3 SUMO-protein ligase PIAS4 [K16065; EC 2.3.2.27]
- 116695921: fizzy-related protein homolog isoform X1 [K03364]
- anapc4 (116695929): anaphase-promoting complex subunit 4-like [K03351]
- herc2 (116696026): E3 ubiquitin-protein ligase HERC2 isoform X1 [K10595; EC 2.3.2.26]
- ube3a (116696041): ubiquitin-protein ligase E3A-like [K10587; EC 2.3.2.26]
- fbxw11a (116696381): F-box/WD repeat-containing protein 11 isoform X1 [K03362]
- cul4b (116696710): cullin-4B [K10609]
- ube2a (116696756): ubiquitin-conjugating enzyme E2 A [K10573; EC 2.3.2.23]
- fbxw7 (116697056): F-box/WD repeat-containing protein 7 isoform X1 [K10260]
- prpf19 (116697099): pre-mRNA-processing factor 19 [K10599; EC 2.3.2.27]
- fancl (116697183): LOW QUALITY PROTEIN: E3 ubiquitin-protein ligase FANCL [K10606; EC 2.3.2.27]
- ube2ka (116697275): ubiquitin-conjugating enzyme E2 K isoform X1 [K04649; EC 2.3.2.23]
- xiap (116697435): E3 ubiquitin-protein ligase XIAP [K04725; EC 2.3.2.27]
- cdc16 (116697574): cell division cycle protein 16 homolog [K03353]
- ube2al (116697803): ubiquitin-conjugating enzyme E2 A-like [K10573; EC 2.3.2.23]
- mid1 (116698035): E3 ubiquitin-protein ligase Midline-1-like isoform X1 [K08285; EC 2.3.2.27]
- si:rp71-68n21.9 (116698226): kelch-like protein 9 [K10447]
- cdc20 (116698633): cell division cycle protein 20 homolog [K03363]
- 116698802: cullin-3-B-like [K03869]
- fzr1b (116698959): fizzy-related protein homolog [K03364]
- 116699085: fizzy-related protein homolog [K03364]
- aire (116699276): autoimmune regulator [K10603]
- 116699335: E3 ubiquitin-protein ligase COP1-like [K10143; EC 2.3.2.27]
- 116699729: ubiquitin-conjugating enzyme E2 R2-like [K02207; EC 2.3.2.23]
- 116699736: ubiquitin-conjugating enzyme E2 R2-like [K02207; EC 2.3.2.23]
- ube2o (116699989): (E3-independent) E2 ubiquitin-conjugating enzyme isoform X1 [K10581; EC 2.3.2.24]
- birc2 (116700009): inhibitor of apoptosis protein-like [K16060]
- smurf2 (116700034): E3 ubiquitin-protein ligase SMURF2 [K04678; EC 2.3.2.26]
- cdc23 (116700064): cell division cycle protein 23 homolog [K03355]
- skp1 (116700182): LOW QUALITY PROTEIN: S-phase kinase-associated protein 1 [K03094]
- 116700199: E3 ubiquitin-protein ligase CBL-like isoform X1 [K04707; EC 2.3.2.27]
- cblb (116700422): E3 ubiquitin-protein ligase CBL-B isoform X1 [K22517; EC 2.3.2.27]
- ubb (116700545): LOW QUALITY PROTEIN: polyubiquitin-B [K08770]
- cul5 (116700666): cullin-5 isoform X1 [K10612]
- klhl13 (116700677): kelch-like protein 13 isoform X1 [K10447]
- ube2b (116700931): ubiquitin-conjugating enzyme E2 B [K10574; EC 2.3.2.23]
- ube2g1a (116700985): ubiquitin-conjugating enzyme E2 G1 [K10575; EC 2.3.2.23]
- cop1 (116701033): E3 ubiquitin-protein ligase COP1 [K10143; EC 2.3.2.27]
- trim37 (116701102): E3 ubiquitin-protein ligase TRIM37 isoform X1 [K10608; EC 2.3.2.27]
- ube2ql1 (116701416): ubiquitin-conjugating enzyme E2Q-like protein 1 [K10582; EC 2.3.2.23]
- anapc2 (116702294): anaphase-promoting complex subunit 2 [K03349]
- 116702370: E3 ubiquitin-protein ligase SMURF2-like isoform X1 [K04678; EC 2.3.2.26]
- anapc11 (116702681): anaphase-promoting complex subunit 11 [K03358]
- rbx1 (116702801): E3 ubiquitin-protein ligase RBX1 [K03868; EC 2.3.2.32]
- ube2z (116702811): ubiquitin-conjugating enzyme E2 Z [K10585; EC 2.3.2.23]
- 116702994: E3 ubiquitin-protein ligase CHIP-like [K09561; EC 2.3.2.27]
- smurf1 (116703057): E3 ubiquitin-protein ligase SMURF1 isoform X1 [K04678; EC 2.3.2.26]
- socs1a (116703073): suppressor of cytokine signaling 1 [K04694]
- ube2kb (116703202): ubiquitin-conjugating enzyme E2 K [K04649; EC 2.3.2.23]
- 116703276: suppressor of cytokine signaling 3-like [K04696]
- elob (116703320): elongin-B isoform X1 [K03873]
- 116703397: E3 SUMO-protein ligase PIAS1-like [K04706; EC 2.3.2.-]
- mgrn1b (116703476): E3 ubiquitin-protein ligase MGRN1 isoform X1 [K10604; EC 2.3.2.27]
- 116703794: SUMO-conjugating enzyme UBC9-like [K10577]
- herc3 (116703877): probable E3 ubiquitin-protein ligase HERC3 [K10614; EC 2.3.2.26]
- skp2 (116704054): S-phase kinase-associated protein 2 isoform X1 [K03875]
- ube2l3a (116704317): ubiquitin-conjugating enzyme E2 L3-like [K04552; EC 2.3.2.23]
- nedd4l (116704410): E3 ubiquitin-protein ligase NEDD4-like isoform X1 [K13305; EC 2.3.2.26]
- ube2g1b (116704554): ubiquitin-conjugating enzyme E2 G1-like [K10575; EC 2.3.2.23]
- 116704627: ubiquitin-conjugating enzyme E2 D4-like isoform X1 [K06689; EC 2.3.2.23]
- 116704685: probable E3 ubiquitin-protein ligase HERC1 isoform X1 [K10594; EC 2.3.2.26]
- trim32 (116704777): E3 ubiquitin-protein ligase TRIM32 [K10607; EC 2.3.2.27]
- anapc1 (116705352): anaphase-promoting complex subunit 1 isoform X1 [K03348]
- 116705481: suppressor of cytokine signaling 1-like [K04694]
- 116705504: ubiquitin-conjugating enzyme E2 D4-like [K06689; EC 2.3.2.23]
- birc6 (116705618): LOW QUALITY PROTEIN: baculoviral IAP repeat-containing protein 6 [K10586; EC 2.3.2.23]
- ube2j1 (116706465): ubiquitin-conjugating enzyme E2 J1 isoform X1 [K10578; EC 2.3.2.23]
- 116707461: suppressor of cytokine signaling 3-like [K04696]

## Related pathways
- Proteasome
